# Redox homeostasis > thiol-based redox regulation > thioredoxin activities > plastidial thioredoxin (WCRKC)

Organism: Medicago truncatula
Source: MapMan bin assignment (PLAZA 5.0)

Genes assigned to this bin (2):
- Medtr1g050322
- Medtr7g093490

Identifier: 10.4.3.9
Parent bin: Redox homeostasis > thiol-based redox regulation > thioredoxin activities
